A KEGG organism pathway
Organism: Pandoraea apista (Prokaryotes > Bacteria > Betaproteobacteria > Pandoraea)
Genes are placed on KEGG's reference pathway by orthology. The organism may not use every step.

[Genes]
  SG18_16335: heat shock protein 90 [K04079]
  SG18_02230: heat shock Hsp20 [K13993]
  SG18_02235: heat-shock protein Hsp20 [K13993]
  SG18_05075: heat-shock protein Hsp20 [K13993]
  SG18_05095: heat-shock protein Hsp20 [K13993]

Name of this pathway: Protein processing in endoplasmic reticulum - Pandoraea apista
KEGG pathway papi04141
Class: Genetic Information Processing > Folding, sorting and degradation

The endoplasmic reticulum (ER) is a subcellular organelle where proteins are folded with the help of lumenal chaperones. Newly synthesized peptides enter the ER via the sec61 pore and are glycosylated. Correctly folded proteins are packaged into transport vesicles that shuttle them to the Golgi complex. Misfolded proteins are retained within the ER lumen in complex with molecular chaperones. Proteins that are terminally misfolded bind to BiP and are directed toward degradation through the proteasome in a process called ER-associated degradation (ERAD). Accumulation of misfolded proteins in the ER causes ER stress and activates a signaling pathway called the unfolded protein response (UPR). In certain severe situations, however, the protective mechanisms activated by the UPR are not sufficient to restore normal ER function and cells die by apoptosis.
